A KEGG organism pathway
Organism: Candidatus Tenderia electrophaga (Prokaryotes > Bacteria > other Gammaproteobacteria > Tenderia)
Derived from the reference map by orthology, which does not show that the pathway is active here.

Genes
Tel_01060: hypothetical protein [K01115; EC 3.1.4.4]

Name of this pathway: Endocytosis - Candidatus Tenderia electrophaga
KEGG pathway tee04144
Class: Cellular Processes > Transport and catabolism
